MapMan bin: Protein translocation > mitochondrion > inner mitochondrion membrane TIM22 insertion system > component Tim9
Species: Allium sativum
Database: MapMan bin assignment (PLAZA 5.0)
Identifier: 23.2.4.3
Parent bin: Protein translocation > mitochondrion > inner mitochondrion membrane TIM22 insertion system

Genes assigned to this bin (2):
- Asa2G05772
- Asa8G05226
